A KEGG organism pathway
Organism: Limnobacter thiooxidans (Prokaryotes > Bacteria > Betaproteobacteria > Limnobacter)
Projected from a reference pathway through KEGG orthologs, so not all of it need apply to this organism.

[Interactions and regulation (reference wiring, genes placed by orthology)]
- Key: -> activation, -| inhibition, => induced expression, =| repressed expression, --- binding, -+- dissociation, ..> indirect effect, -/- lost interaction, ... state change.
- ptsP -> RGQ30_29780 [ptsH] (phosphorylation)
- RGQ30_29780 [ptsH] -> RGQ30_29790 [manXa] (phosphorylation)
- RGQ30_29790 [manXa] is linked to D-Mannose 6-phosphate (relation type not given)
- D-Mannose is linked to RGQ30_29790 [manXa] (relation type not given)
- Nitrogen is linked to ptsN (relation type not given)

[Genes]
- ptsP (RGQ30_29770): phosphoenolpyruvate--protein phosphotransferase [K08483; EC 2.7.3.9]
- RGQ30_29780: HPr family phosphocarrier protein [K02784]
- RGQ30_29790: hypothetical protein [K02793; EC 2.7.1.191]
- ptsN (RGQ30_03280): PTS IIA-like nitrogen regulatory protein PtsN [K02806; EC 2.7.1.-]

The pathway described above: Phosphotransferase system (PTS) - Limnobacter thiooxidans
KEGG pathway lto02060
Class: Environmental Information Processing > Membrane transport
